Clusters of the STRING functional association network
Organism: Paenarthrobacter nicotinovorans

Mixed, incl. Bacterial PH domain, and Adenylate cyclase activity: GAT86343.1, GAT86344.1, GAT86345.1, GAT86347.1, GAT85362.1
Ribosome: rplY, GAT86635.1, GAT86674.1, GAT86703.1, rpmE2, rpsT, GAT86923.1, efp, rpsD, rpmA, GAT87021.1, rpmH, rpsF, rpsR, rplI, rplT, rpmI, rpsO, rplS, rpsP, GAT89037.1, rplK, rplA, rplJ, rplL, rpsL, rpsG, fusA, tuf, rpsJ, rplC, rplD, rplW, rplB, rpsS, rplV, rpsC, rplP, rpmC, rpsQ, rplN, rplX, rplE, GAT85760.1, rplF, rplR, rpmD, rplO, rpmJ, rpsK, GAT85783.1, GAT89788.1, rpmG, rpsN, rplM, rpsI, rpmJ-2
Ribosomal protein: rplY, rpmE2, rpsT, efp, rpsD, rpmA, GAT87021.1, rpmH, rpsF, rpsR, rplI, rplT, rpmI, rpsO, rplS, rpsP, GAT89037.1, rplK, rplA, rplJ, rplL, rpsL, rpsG, fusA, tuf, rpsJ, rplC, rplD, rplW, rplB, rpsS, rplV, rpsC, rplP, rpmC, rpsQ, rplN, rplX, rplE, GAT85760.1, rplF, rplR, rpmD, rplO, rpmJ, rpsK, GAT85783.1, GAT89788.1, rpmG, rpsN, rplM, rpsI
Ribosomal protein: rplY, rpsT, rpsD, rpmA, GAT87021.1, rpmH, rpsF, rpsR, rplI, rplT, rpmI, rpsO, rplS, rpsP, GAT89037.1, rplK, rplA, rplJ, rplL, rpsJ, rplC, rplD, rplW, rplB, rpsS, rplV, rpsC, rplP, rpmC, rpsQ, rplN, rplX, rplE, GAT85760.1, rplF, rplR, rpmD, rplO, rpmJ, rpsK, GAT85783.1, GAT89788.1, rpmG, rpsN, rplM, rpsI
Ribosomal protein: rplY, rpsT, rpsD, rpmA, GAT87021.1, rpsF, rpsR, rplI, rplT, rpmI, rpsO, rplS, rpsP, rplK, rplA, rplJ, rplL, rpsJ, rplC, rplD, rplW, rplB, rpsS, rplV, rpsC, rplP, rpmC, rpsQ, rplN, rplX, rplE, GAT85760.1, rplF, rplR, rpmD, rplO, rpmJ, rpsK, GAT85783.1, rplM, rpsI
Ribosomal protein: rplY, rpsT, rpsD, rpmA, GAT87021.1, rpsF, rpsR, rplI, rplT, rpmI, rpsO, rpsP, rpsJ, rplC, rplD, rplW, rplB, rpsS, rplV, rpsC, rplP, rpmC, rpsQ, rplN, rplX, GAT85760.1, rplF, rplR, rpmD, rplO, rpmJ, rpsK, GAT85783.1, rpsI
Ribosomal protein: rpsD, rpsF, rpsR, rplT, rpmI, rpsO, rpsJ, rplC, rplD, rplW, rplB, rpsS, rplV, rpsC, rplP, rpmC, rpsQ, rplN, rplX, GAT85760.1, rplR, rpmD, rplO, rpsK, GAT85783.1, rpsI
Ribosomal protein: rpsD, rpsF, rpsO, rpsJ, rplC, rplD, rplW, rpsS, rplV, rplP, rpmC, rplN, rplX, GAT85760.1, rplR, rpmD, rplO, rpsK, rpsI
rRNA-binding, and Large ribosomal subunit: rpsF, rpsJ, rplC, rplD, rplW, rplV, rplP, rpmC, rplN, rplX, rplR, rpmD, rplO
Small ribosomal subunit, and Ribosomal protein: rpsD, rpsO, rpsS, GAT85760.1, rpsK, rpsI
Ribosomal protein: rplY, rpsT, rpmA, GAT87021.1, rplI, rpsP
Mixed, incl. Large ribosomal subunit rRNA binding, and tRNA-binding: rplS, rplK, rplA, rplJ, rplL, rplE, rplM
DNA-templated transcription, termination: GAT85450.1, nusB, nusA, nusG, rpoB, rho
Electron transfer flavoprotein domain, and Acyl-CoA dehydrogenase, conserved site: GAT88627.1, GAT88830.1, GAT88836.1, GAT88837.1, GAT85975.1, GAT85976.1, GAT86256.1
Protein targeting: GAT86727.1, ffh, ftsY, secE, secY, secA
ATP synthesis: atpB, atpE, atpF, atpH, atpA, atpG, atpD-2, atpC
Mixed, incl. Ribosomal small subunit biogenesis, and PUA domain superfamily: GAT88586.1, truB, rbfA, infB, GAT88596.1, rimP
Mixed, incl. RNA polymerase, and WYL domain: GAT86826.1, rbpA, rpoZ, GAT87706.1, GAT87780.1, sigA, GAT89088.1, rpoC, rpoA, GAT89896.1, GAT86106.1
RNA polymerase, and Sigma-70 region 3: rbpA, rpoZ, sigA, rpoC, rpoA, GAT89896.1
Methyltransferase HemK-like, and Translation release factor activity: GAT86946.1, GAT88343.1, prfA, prmC, GAT86122.1
tRNA aminoacylation, and Amidase: GAT86612.1, leuS, aspS, GAT86949.1, ileS, valS, trmB, GAT87759.1, tyrS, pheT, pheS, proS, serS, GAT88781.1, gltX, lysS, GAT89341.1, argS, metG, gatB, gatA, gatC
tRNA aminoacylation: leuS, GAT86949.1, ileS, valS, trmB, tyrS, pheT, pheS, proS, serS, gltX, lysS, GAT89341.1, argS, metG
tRNA aminoacylation: leuS, ileS, tyrS, pheT, proS, gltX, lysS, GAT89341.1, argS, metG
Aminoacyl-tRNA synthetase, class Ia, anticodon-binding: leuS, ileS, proS, argS, metG
glutaminyl-tRNA synthase (glutamine-hydrolyzing) activity, and glutamyl-tRNA(Gln) amidotransferase complex: aspS, GAT87759.1, gatB, gatA, gatC
Mixed, incl. Protein folding, and Clp, N-terminal domain superfamily: GAT85443.1, GAT86557.1, GAT86558.1, GAT86559.1, GAT86579.1, GAT86669.1, GAT86770.1, GAT86825.1, GAT86886.1, dnaJ, hrcA, GAT86889.1, GAT86950.1, clpX, clpP, clpP-2, GAT87190.1, GAT87215.1, dnaK, grpE, GAT87541.1, GAT87542.1, GAT87588.1, clpB, GAT87660.1, GAT87785.1, groL, GAT89055.1, GAT85715.1, GAT89212.1, GAT89328.1, groS, groL-2, GAT85929.1, GAT85983.1, GAT86105.1
Protein folding, and Clp, N-terminal domain superfamily: GAT85443.1, GAT86557.1, GAT86558.1, GAT86559.1, dnaJ, clpX, clpP, clpP-2, dnaK, grpE, GAT87541.1, GAT87542.1, clpB, groL, GAT89212.1, GAT89328.1, groS, groL-2
ATP-dependent protein folding chaperone, and Clp protease: GAT85443.1, dnaJ, clpX, clpP, clpP-2, dnaK, grpE, GAT87541.1, groL, GAT89212.1, GAT89328.1, groS, groL-2
ATP-dependent protein folding chaperone, and Chaperone binding: dnaK, grpE, GAT87541.1, groL, groS, groL-2
Mixed, incl. Peptidyl-proline modification, and Helicase-associated domain: GAT86579.1, GAT86669.1, GAT86825.1, GAT86950.1, GAT87190.1, GAT87215.1, GAT87588.1, GAT85715.1, GAT85929.1, GAT85983.1, GAT86105.1
Mixed, incl. ANK repeat, and DnaJ domain, conserved site: GAT86579.1, GAT86950.1, GAT87215.1, GAT85715.1, GAT85983.1
Mixed, incl. Protein initiator methionine removal, and Cobalamin metabolic process: GAT88643.1, map, GAT89327.1, GAT89495.1, map-2, GAT85819.1
Mixed, incl. Protein carrier chaperone, and RNA 5-end processing: GAT87206.1, GAT87207.1, GAT87208.1, GAT87209.1, rsmG, GAT86289.1
Mixed, incl. Nucleotide excision repair, and DNA recombination: GAT86383.1, mfd, polA, uvrB, uvrA, uvrC, GAT85353.1, GAT86846.1, recO, ruvB, ruvA, ruvC, GAT86960.1, GAT87058.1, gyrA, gyrB, recF, GAT87202.1, dnaA, GAT87281.1, GAT87731.1, recR, GAT88128.1, GAT88138.1, GAT88508.1, GAT88552.1, recX, recA, deaD, GAT88901.1, GAT88918.1, GAT88927.1, radA, GAT89528.1, xseB, xseA, topA, GAT85960.1, GAT85961.1, GAT85962.1, GAT85965.1, GAT86053.1, GAT86054.1, GAT86151.1, sbcD, GAT86171.1, dnaG
DNA repair, and DNA-templated DNA replication: mfd, uvrB, uvrA, uvrC, GAT86846.1, recO, ruvB, ruvA, ruvC, GAT86960.1, GAT87058.1, gyrA, gyrB, recF, GAT87202.1, dnaA, GAT87281.1, recR, GAT88128.1, GAT88138.1, recX, recA, GAT88901.1, radA, xseB, xseA, dnaG
Deoxyribonuclease activity, and DNA recombination: mfd, uvrB, uvrA, uvrC, GAT86846.1, recO, ruvB, ruvA, ruvC, GAT86960.1, recR, recX, recA, GAT88901.1, radA, xseB, xseA
DNA damage sensor activity, and Regulation of response to stress: recO, recR, recX, recA, radA
Nucleotide-excision repair: mfd, uvrB, uvrA, uvrC, GAT86846.1, GAT88901.1
AMP-binding, conserved site: GAT86422.1, GAT86751.1, GAT86789.1, GAT88687.1, GAT89505.1
DNA negative supercoiling activity, and DNA replication, synthesis of RNA primer: GAT87058.1, gyrA, gyrB, recF, GAT87202.1, dnaA, GAT87281.1, GAT88128.1, GAT88138.1, dnaG
